AGORA2 Yersinia bercovieri ATCC 43970: Citric acid cycle
Organism: Yersinia bercovieri ATCC 43970
22 reactions and 30 genes.

1. aconitase (half-reaction A, Citrate hydro-lyase) (ACONTa), EC 4.2.1.3
   Citrate <=> cis-Aconitate + Water  (cytosol)
   Genes: g.1013.peg.1491 or (g.1013.peg.2160 and unknown gene)

2. aconitase (half-reaction B, Isocitrate hydro-lyase) (ACONTb), EC 4.2.1.3
   cis-Aconitate + Water <=> Isocitrate  (cytosol)
   Genes: g.1013.peg.1491 or (unknown gene and g.1013.peg.2160)

3. Isocitrate Dehydrogenase (NADP) (ICDHy), EC 1.1.1.42
   Isocitrate + Nicotinamide adenine dinucleotide phosphate => 2-Oxoglutarate + Carbon dioxide + Nicotinamide adenine dinucleotide phosphate - reduced  (cytosol)
   Genes: 349968.5.1351_7.peg

4. 2-oxoglutarate dehydrogenase (r0163c), EC 1.2.4.2
   2-Oxoglutarate + proton + Thiamine diphosphate => 3-Carboxy-1-hydroxypropyl-ThPP + Carbon dioxide  (cytosol)
   Genes: 349968.5.3453_11.peg or 349968.5.3454_12.peg

5. 3-Carboxy-1-hydroxypropyl-ThPP:lipoamide (3CARLPDH), EC 1.2.4.2
   3-Carboxy-1-hydroxypropyl-ThPP + lipoamide <=> S-Succinyldihydrolipoamide + Thiamine diphosphate  (cytosol)
   Genes: 349968.5.3453_11.peg or 349968.5.3454_12.peg

6. Isocitrate lyase (ICL), EC 4.1.3.1
   Isocitrate => glyoxylate + Succinate  (cytosol)
   Genes: 349968.5.400_41.peg

7. succinate dehydrogenase (SUCD1i)
   Flavin adenine dinucleotide oxidized + Succinate => Flavin adenine dinucleotide reduced + Fumarate  (cytosol)
   Genes: g.1013.peg.2277 or g.1013.peg.3309 or ((g.1013.peg.1703 or g.1013.peg.2457) and unknown gene and (g.1013.peg.1899 or g.1013.peg.2401)) or g.1013.peg.1924 or g.1013.peg.1856

8. fumarate reductase (FRD2), EC 1.3.99.1
   Fumarate + Menaquinol 8 => Menaquinone 8 + Succinate  (cytosol)
   Genes: 349968.5.2368_24.peg or 349968.5.2369_26.peg

9. succinate dehydrogenase (irreversible) (menaquinone8) (SUCDimq)
   Menaquinone 8 + Succinate => Fumarate + Menaquinol 8  (cytosol)
   Genes: 349968.5.3449_29.peg or 349968.5.3450_33.peg

10. fumarate reductase (FRD3), EC 1.3.99.1
   2-Demethylmenaquinol 8 + Fumarate => 2-Demethylmenaquinone 8 + Succinate  (cytosol)
   Genes: 349968.5.2368_24.peg or 349968.5.2369_26.peg

11. succinate dehydrogenase (irreversible) (SUCDi), EC 1.3.5.2
   Ubiquinone-8 + Succinate => Fumarate + Ubiquinol-8  (cytosol)
   Genes: 349968.5.3449_29.peg or 349968.5.3450_33.peg

12. fumarate reductase (FRD7), EC 1.3.99.1
   Fumarate + Ubiquinol-8 => Ubiquinone-8 + Succinate  (cytosol)

13. succinyl-CoA synthetase (ADP-forming) (SUCOAS), EC 6.2.1.5
   ATP + Coenzyme A + Succinate <=> ADP + hydrogenphosphate + Succinyl-CoA  (cytosol)
   Genes: 349968.5.3455_21.peg or 349968.5.3456_20.peg

14. succinyl-CoA:enzyme N6-(dihydrolipoyl)lysine S-succinyltransferase, irreversible (r0556ci)
   dihydrolipoamide + Succinyl-CoA => S-Succinyldihydrolipoamide + Coenzyme A  (cytosol)
   Genes: 349968.5.3453_11.peg or 349968.5.3454_12.peg

15. Fumarase (FUM), EC 4.2.1.2
   Fumarate + Water <=> L-malate  (cytosol)
   Genes: 349968.5.1678_34.peg or 349968.5.3625_36.peg

16. Malate Dehydrogenase (MDH), EC 1.1.1.299, 1.1.1.37
   L-malate + Nicotinamide adenine dinucleotide <=> proton + Nicotinamide adenine dinucleotide - reduced + Oxaloacetate  (cytosol)
   Genes: 349968.5.1076_38.peg

17. ITP oxaloacetate carboxy lyase adding ITP phosphoenolpyruvate forming, irreversible (OAACLi)
   ITP(3-) + Oxaloacetate => Carbon dioxide + IDP(3-) + Phosphoenolpyruvate  (cytosol)
   Genes: g.1013.peg.613

18. Oxaloacetate synthase, reversible (OAASr), EC 2.3.3.1, 2.3.3.3, 4.1.3.7
   Citrate + Coenzyme A + proton <=> Acetyl-CoA + Water + Oxaloacetate  (cytosol)
   Genes: 349968.5.3448.peg

19. phosphoenolpyruvate carboxykinase (PPCK), EC 4.1.1.49
   ATP + Oxaloacetate => ADP + Carbon dioxide + Phosphoenolpyruvate  (cytosol)
   Genes: 349968.5.618_20.peg

20. malic enzyme (NAD) (ME1), EC 1.1.1.38
   L-malate + Nicotinamide adenine dinucleotide => Carbon dioxide + Nicotinamide adenine dinucleotide - reduced + Pyruvate  (cytosol)
   Genes: g.1013.peg.3536

21. Citrate Lyase (CITL), EC 4.1.3.6
   Citrate => Acetate + Oxaloacetate  (cytosol)
   Genes: g.1013.peg.2879 or g.1013.peg.2000 or g.1013.peg.2782

22. succinate dehyrdogenase (SUCD4), EC 1.3.99.1
   Flavin adenine dinucleotide reduced + Ubiquinone-8 <=> Flavin adenine dinucleotide oxidized + Ubiquinol-8  (cytosol)
   Genes: ((g.1013.peg.2401 or g.1013.peg.1899) and (g.1013.peg.2457 or g.1013.peg.1703)) or g.1013.peg.2277 or g.1013.peg.3309